Organism: Paucilactobacillus vaccinostercus DSM 20634. Proteins placed by automatic annotation (unreviewed entries).

Member: acyl phosphate:glycerol-3-phosphate acyltransferase (EC 2.3.1.275). Genes: plsY (FC26_GL002127, A0A0R2A654)
  an acyl phosphate + sn-glycerol 3-phosphate = a 1-acyl-sn-glycero-3-phosphate + phosphate [RHEA:34075]
Member: phosphate acyltransferase (EC 2.3.1.274). Genes: plsX (FC26_GL002197, A0A0R2AIB8)
  a fatty acyl-[ACP] + phosphate = an acyl phosphate + holo-[ACP] [RHEA:42292]

Pathway: phospholipid metabolism (lipid metabolism) in Paucilactobacillus vaccinostercus DSM 20634.
